Carbohydrate metabolism > oxidative pentose phosphate pathway > non-oxidative phase > transaldolase
Miscanthus sinensis, MapMan bin assignment (PLAZA 5.0)

Identifier: 3.9.2.4
Parent bin: Carbohydrate metabolism > oxidative pentose phosphate pathway > non-oxidative phase

Genes assigned to this bin (2):
- Misin05G406500
- Misin06G373500
